L-arabinan degradation in Emergomyces africanus

Class: Glycan metabolism. Proteins placed by automatic annotation (unreviewed entries).

Other members. Genes: ACJ72_05690 (A0A1B7NT75), ACJ72_02887 (A0A1B7P184), ACJ72_00957 (A0A1B7P6L0)
